Gluconeogenesis in Streptococcus agalactiae 2603V/R

Class: Carbohydrate biosynthesis. Proteins placed by automatic annotation (unreviewed entries).

Member: L-serine ammonia-lyase (EC 4.3.1.17). Genes: sdhB (SAG2145, Q8DWR9)
  L-serine = pyruvate + NH4(+) [RHEA:19169]
